Lipopolysaccharide biosynthesis in Halarcobacter mediterraneus

Class: Bacterial outer membrane biogenesis. Proteins placed by automatic annotation (unreviewed entries).

Member: 3-deoxy-8-phosphooctulonate synthase (EC 2.5.1.55). Genes: kdsA (CP965_10665, A0A4Q1AXH4)
  D-arabinose 5-phosphate + phosphoenolpyruvate + H2O = 3-deoxy-alpha-D-manno-2-octulosonate-8-phosphate + phosphate [RHEA:14053]
